Organism: Brucella grignonensis. Proteins placed by automatic annotation (unreviewed entries).

Sub-pathway: sulfite from sulfate
Step 1 of 3: sulfate adenylyltransferase (EC 2.7.7.4). Genes: cysD (CEV33_2116, A0A256F734)
  sulfate + ATP + H(+) = adenosine 5'-phosphosulfate + diphosphate [RHEA:18133]
Step 1 of 3: sulfate adenylyltransferase (EC 2.7.7.4); adenylyl-sulfate kinase (EC 2.7.1.25). Genes: cysC (CEV33_2117, A0A256F719)
  sulfate + ATP + H(+) = adenosine 5'-phosphosulfate + diphosphate [RHEA:18133]
  adenosine 5'-phosphosulfate + ATP = 3'-phosphoadenylyl sulfate + ADP + H(+) [RHEA:24152]

Pathway: hydrogen sulfide biosynthesis (sulfur metabolism) in Brucella grignonensis.
